A KEGG organism pathway
Organism: Pseudodesulfovibrio portus (Prokaryotes > Bacteria > Thermodesulfobacteriota > Pseudodesulfovibrio)
The steps and any description are KEGG's general ones. This genome's genes are matched to them by orthology.

## Reactions
D-Glucose 1-phosphate => dTDP-glucose. dTTP + D-Glucose 1-phosphate <=> Diphosphate + dTDP-glucose (R02328, EC 2.7.7.24). Catalysed by glucose-1-phosphate thymidylyltransferase: rmlA (JCM14722_04980).
dTDP-glucose => dTDP-4-oxo-6-deoxy-D-glucose. dTDP-glucose <=> dTDP-4-oxo-6-deoxy-D-glucose + H2O (R06513, EC 4.2.1.46). Catalysed by dTDP-glucose 4,6-dehydratase: rfbB (JCM14722_04610).

This pathway is Acarbose and validamycin biosynthesis - Pseudodesulfovibrio portus.
KEGG pathway ppor00525
Class: Metabolism > Biosynthesis of other secondary metabolites
